L-phenylalanine degradation in Noviherbaspirillum denitrificans

Class: Amino-acid degradation. Proteins placed by automatic annotation (unreviewed entries).

Sub-pathway: acetoacetate and fumarate from L-phenylalanine
Step 1 of 6: phenylalanine 4-monooxygenase (EC 1.14.16.1). Genes: AYR66_27580 (A0A254TMX6)
  (6R)-L-erythro-5,6,7,8-tetrahydrobiopterin + L-phenylalanine + O2 = (4aS,6R)-4a-hydroxy-L-erythro-5,6,7,8-tetrahydrobiopterin + L-tyrosine [RHEA:20273]
